A KEGG organism pathway
Organism: Roseicyclus elongatus (Prokaryotes > Bacteria > Alphaproteobacteria > Roseicyclus)
Projected from a reference pathway through KEGG orthologs, so not all of it need apply to this organism.

Reaction sequence 1 (genes listed for only part of it):
1. Malonyl-[acyl-carrier protein] => Malonyl-[acp] methyl ester. Reaction R09543. No gene is listed for this step.
2. Malonyl-[acp] methyl ester => 3-Ketoglutaryl-[acp] methyl ester. Malonyl-[acp] methyl ester + Malonyl-[acyl-carrier protein] <=> 3-Ketoglutaryl-[acp] methyl ester + CO2 + Acyl-carrier protein (R10115, EC 2.3.1.179, 2.3.1.41). Catalysed by 3-oxoacyl-[acyl-carrier-protein] synthase I: roselon_02434; 3-oxoacyl-[acyl-carrier-protein] synthase II: roselon_02407.
3. 3-Ketoglutaryl-[acp] methyl ester => 3-Hydroxyglutaryl-[acp] methyl ester. 3-Ketoglutaryl-[acp] methyl ester + NADPH + H+ <=> 3-Hydroxyglutaryl-[acp] methyl ester + NADP+ (R10116, EC 1.1.1.100). Catalysed by 3-oxoacyl-[acyl-carrier protein] reductase: roselon_00155, roselon_02141, roselon_01683, roselon_02404, roselon_03276.
4. 3-Hydroxyglutaryl-[acp] methyl ester => Enoylglutaryl-[acp] methyl ester. 3-Hydroxyglutaryl-[acp] methyl ester <=> Enoylglutaryl-[acp] methyl ester + H2O (R10117, EC 4.2.1.59). Catalysed by 3-hydroxyacyl-[acyl-carrier-protein] dehydratase: roselon_02706.
5. Enoylglutaryl-[acp] methyl ester => Glutaryl-[acp] methyl ester. Enoylglutaryl-[acp] methyl ester + NADPH + H+ <=> Glutaryl-[acp] methyl ester + NADP+ (R10118, EC 1.3.1.10). Catalysed by enoyl-[acyl-carrier protein] reductase I: roselon_02679, roselon_02435.
6. Glutaryl-[acp] methyl ester => 3-Ketopimeloyl-[acp] methyl ester. Glutaryl-[acp] methyl ester + Malonyl-[acyl-carrier protein] <=> 3-Ketopimeloyl-[acp] methyl ester + CO2 + Acyl-carrier protein (R10119, EC 2.3.1.179, 2.3.1.41). Catalysed by 3-oxoacyl-[acyl-carrier-protein] synthase I: roselon_02434; 3-oxoacyl-[acyl-carrier-protein] synthase II: roselon_02407.
7. 3-Ketopimeloyl-[acp] methyl ester => 3-Hydroxypimeloyl-[acp] methyl ester. 3-Ketopimeloyl-[acp] methyl ester + NADPH + H+ <=> 3-Hydroxypimeloyl-[acp] methyl ester + NADP+ (R10120, EC 1.1.1.100). Catalysed by 3-oxoacyl-[acyl-carrier protein] reductase: roselon_00155, roselon_02141, roselon_01683, roselon_02404, roselon_03276.
8. 3-Hydroxypimeloyl-[acp] methyl ester => Enoylpimeloyl-[acp] methyl ester. 3-Hydroxypimeloyl-[acp] methyl ester <=> Enoylpimeloyl-[acp] methyl ester + H2O (R10121, EC 4.2.1.59). Catalysed by 3-hydroxyacyl-[acyl-carrier-protein] dehydratase: roselon_02706.
9. Enoylpimeloyl-[acp] methyl ester => Pimeloyl-[acyl-carrier protein] methyl ester. Enoylpimeloyl-[acp] methyl ester + NADPH + H+ <=> Pimeloyl-[acyl-carrier protein] methyl ester + NADP+ (R10122, EC 1.3.1.10). Catalysed by enoyl-[acyl-carrier protein] reductase I: roselon_02679, roselon_02435.
10. Pimeloyl-[acyl-carrier protein] methyl ester => Pimeloyl-[acyl-carrier protein]. Reaction R09725. No gene is listed for this step.

Further reactions:
- Biotin => Biotinyl-5'-AMP. ATP + Biotin <=> Diphosphate + Biotinyl-5'-AMP (R01074, EC 6.3.4.15). Catalysed by BirA family transcriptional regulator, biotin operon repressor / biotin---[acetyl-CoA-carboxylase] ligase: roselon_00168.
- Biotinyl-5'-AMP => Holo-[carboxylase]. Biotinyl-5'-AMP + Apo-[carboxylase] <=> AMP + Holo-[carboxylase] (R05145, EC 6.3.4.15). Catalysed by BirA family transcriptional regulator, biotin operon repressor / biotin---[acetyl-CoA-carboxylase] ligase: roselon_00168.

This pathway is Biotin metabolism - Roseicyclus elongatus.
KEGG pathway red00780
Class: Metabolism > Metabolism of cofactors and vitamins

Biotin (vitamin H or vitamin B7) is the essential cofactor of biotin-dependent carboxylases, such as pyruvate carboxylase and acetyl-CoA carboxylase. Mammals cannot synthesize biotin, while in bacteria, fungi, and plants it is synthesized from pimelate thioester through different pathways. In E. coli and many organisms, pimelate thioester is derived from malonyl-ACP. The pathway starts with the methylation to malonyl-ACP methyl ester, followed by the fatty acid chain elongation cycle to form pimeloyl-ACP methyl ester, which is then demethylated to form pimeloyl-ACP. Pimeloyl-ACP is converted to biotin through the final four steps in the biotin bicyclic ring assembly, which are conserved among biotin-producing organisms. In B. subtilis, biotin is derived from pimeloyl-ACP formed by oxidative cleavage of long-chain acyl-ACPs. Some bacteria synthesize biotin from pimeloyl-CoA derived from pimelate. Biotin is covalently attached to biotin-dependent carboxylase by biotin protein ligase, also known as holocarboxylase synthase in mammals, to form an active holocarboxylase. After degradation of the biotinylated carboxylase into biocytin, it is further degraded by biotinidase to release free biotin, which is recycled in holocarboxylase synthesis. Biotin is catabolized by beta-oxidation of the valeric acid side chain or oxidation of sulfur in the heterocyclic ring.
